Organism: Weissella muntiaci. Proteins placed by automatic annotation (unreviewed entries).

Sub-pathway: UDP-N-acetyl-alpha-D-glucosamine from N-acetyl-alpha-D-glucosamine 1-phosphate
Step 1 of 1: UDP-N-acetylglucosamine diphosphorylase (EC 2.7.7.23); glucosamine-1-phosphate N-acetyltransferase (EC 2.3.1.157). Genes: glmU (ESZ50_05385, A0A6C2C6R3)
  N-acetyl-alpha-D-glucosamine 1-phosphate + UTP + H(+) = UDP-N-acetyl-alpha-D-glucosamine + diphosphate [RHEA:13509]
  alpha-D-glucosamine 1-phosphate + acetyl-CoA = N-acetyl-alpha-D-glucosamine 1-phosphate + CoA + H(+) [RHEA:13725]

Pathway: UDP-N-acetyl-alpha-D-glucosamine biosynthesis (nucleotide-sugar biosynthesis) in Weissella muntiaci.
